A KEGG organism pathway
Organism: Methylovirgula ligni (Prokaryotes > Bacteria > Alphaproteobacteria > Methylovirgula)
Genes are placed on KEGG's reference pathway by orthology. The organism may not use every step.

Reactions:
* L-Methionine => S-Adenosyl-L-methionine. Orthophosphate + Diphosphate + S-Adenosyl-L-methionine <=> ATP + L-Methionine + H2O (R00177, EC 2.5.1.6). Catalysed by S-adenosylmethionine synthetase: CWB41_03970.
* 3-Dehydroshikimate => 3,5-Dehydroshikimate. 3-Dehydroshikimate + NADP+ <=> 3,5-Dehydroshikimate + NADPH + H+ (R12885, EC 1.1.1.25). Catalysed by shikimate dehydrogenase: CWB41_05115.

The pathway described above: Biosynthesis of various plant secondary metabolites - Methylovirgula ligni
KEGG pathway mlg00999
Class: Metabolism > Biosynthesis of other secondary metabolites
